Organism: Chenopodium quinoa
Source: MapMan bin assignment (PLAZA 5.0)

Genes assigned to this bin (6):
AUR62015745, AUR62015135, LOC110707329, AUR62020467, AUR62017596, AUR62024499

MapMan bin: Solute transport > carrier-mediated transport > fatty acid transporter (FAX)
Identifier: 24.2.21
Parent bin: Solute transport > carrier-mediated transport
